# Streptococcus sanguinis BCC18R

Carbohydrate-active enzymes of this genome, by CAZy family (locus or protein name [GenBank protein]).
Taxonomy ID: 1305
Lineage: cellular organisms; Bacteria; Bacillati; Bacillota; Bacilli; Lactobacillales; Streptococcaceae; Streptococcus
Glycoside Hydrolases (GH) in 26 proteins; GlycosylTransferases (GT) in 35 proteins; Carbohydrate Esterases (CE) in 2 proteins; Carbohydrate-Binding Modules (CBM) in 13 proteins

GH1 (3): J1C75_08280 (LacG) [XTA65409.1]; J1C75_09665 (AscB) [XTA65666.1]; J1C75_09740 [XTA65681.1]
GH3 (1): J1C75_05065 [XTA66954.1]
GH8 (1): J1C75_10630 [XTA65854.1]
GH13 (2): J1C75_08510 (TreC) [XTA65454.1]; J1C75_04870 [XTA66917.1]
GH23 (1): J1C75_05470 [XTA67034.1]
GH25 (2): J1C75_04135 [XTA66773.1]; J1C75_07505 [XTA65264.1]
GH25+CBM50+CBM50 (1): J1C75_06935 [XTA65155.1]
GH32 (1): J1C75_02270 [XTA66410.1]
GH35 (2): J1C75_10235 [XTA65777.1]; J1C75_00370 [XTA66058.1]
GH36 (1): J1C75_09580 [XTA65650.1]
GH70 (1): J1C75_02965 [XTA66546.1]
GH73 (2): J1C75_11140 [XTA65936.1]; J1C75_05215 [XTA66984.1]
GH77 (1): J1C75_00550 (MalQ) [XTA66093.1]
GT1 (1): J1C75_06180 [XTA65012.1]
GT2 (9): J1C75_09545 [XTA65643.1]; J1C75_10635 [XTA65855.1]; J1C75_07425 [XTA65248.1]; J1C75_10215 [XTA65773.1]; J1C75_06190 [XTA65014.1]; J1C75_07460 [XTA65255.1]; J1C75_00785 [XTA66139.1]; J1C75_04115 [XTA66769.1]; J1C75_00790 (fragment) [XTA66140.1]
GT2+GT4 (1): J1C75_07445 [XTA65252.1]
GT4 (6): J1C75_04860 [XTA66915.1]; J1C75_07750 [XTA65313.1]; J1C75_07430 [XTA65249.1]; J1C75_04030 (GtfA) [XTA66752.1]; J1C75_07745 [XTA65312.1]; J1C75_07435 [XTA65250.1]
GT5 (1): J1C75_03690 (GlgA) [XTA66689.1]
GT8 (3): J1C75_07465 [XTA65256.1]; J1C75_03390 (fragment) [XTA66631.1]; J1C75_04035 (GtfB) [XTA66753.1]
GT8+GT8+GT101 (1): J1C75_03995 [XTA66745.1]
GT28 (1): J1C75_03125 [XTA66578.1]
GT35 (2): J1C75_00555 (GlgP) [XTA66094.1]; J1C75_03695 [XTA66690.1]
GT51 (3): J1C75_10665 (Pbp1B) [XTA65861.1]; J1C75_00835 (Pbp2A) [XTA66149.1]; J1C75_09085 (Pbp1A) [XTA65553.1]
GT113 (1): J1C75_04000 [XTA66746.1]
GT119 (2): J1C75_04205 [XTA66787.1]; J1C75_07495 [XTA65262.1]
GT131 (1): J1C75_00800 [XTA66142.1]
GTnc (1): J1C75_07450 [XTA65253.1]
CE4 (1): J1C75_04625 [XTA66869.1]
CE9 (1): J1C75_09250 (NagA) [XTA65585.1]
CBM34+GH13 (1): J1C75_06825 [XTA65135.1]
CBM41+CBM41+CBM48+GH13 (1): J1C75_02230 [XTA66402.1]
CBM41+CBM48+GH13 (1): J1C75_07295 (PulA) [XTA65223.1]
CBM48+GH13 (1): J1C75_03675 (GlgB) [XTA66686.1]
CBM50 (2): J1C75_00530 [XTA66089.1]; J1C75_10110 [XTA65753.1]
CBM50+GHnc (1): J1C75_11430 (fragment) [XTA65991.1]
CBM66+GH32+CBM66 (1): J1C75_01735 [XTA66311.1]
CBM68+CBM48+GH13 (1): J1C75_00540 (PulA) [XTA66091.1]